Pectin biosynthesis in Gossypium harknessii

Class: Glycan metabolism. Proteins placed by automatic annotation (unreviewed entries).

Other members. Genes: Gohar_015094 (A0A7J9FZU1), Gohar_015505 (A0A7J9G0H7), Gohar_015730 (A0A7J9G0P2), Gohar_015620 (A0A7J9G1H2), Gohar_016244 (A0A7J9G285), Gohar_015954 (A0A7J9G2J6), Gohar_016687 (A0A7J9G5U8), Gohar_007558 (A0A7J9GGY1), Gohar_008889 (A0A7J9GL34), Gohar_011647 (A0A7J9GUL8), Gohar_012467 (A0A7J9GX25), Gohar_012186 (A0A7J9GYL7), Gohar_004235 (A0A7J9H5L3), Gohar_020111 (A0A7J9HWM8), Gohar_020161 (A0A7J9HWT6), Gohar_020750 (A0A7J9HYN1), Gohar_000073 (A0A7J9I9E9), Gohar_000004 (A0A7J9IA89), Gohar_027923 (A0A7J9IF28)
